Multi-process regulation > phosphatidylinositol and inositol phosphate system > degradation > myo-inositol-1-phosphate phosphatase
Lotus japonicus, MapMan bin assignment (MapMan store resource 543)

Identifier: 27.6.2.1
Parent bin: Multi-process regulation > phosphatidylinositol and inositol phosphate system > degradation

Genes assigned to this bin (1):
- lotjagi6g1v0286000
